A KEGG organism pathway
Organism: Actinomadura citrea (Prokaryotes > Bacteria > Actinomycetota > Actinomadura)
Derived from the reference map by orthology, which does not show that the pathway is active here.

Reactions
- 2,4-Diamino-6-nitrotoluene <=> 2,4-Diamino-6-hydroxylaminotoluene (R08034, EC 1.12.99.6). Catalysed by hydrogenase large subunit: OG979_11480; hydrogenase small subunit: OG979_11485.

Name of this pathway: Nitrotoluene degradation - Actinomadura citrea
KEGG pathway acir00633
Class: Metabolism > Xenobiotics biodegradation and metabolism
